MapMan bin: RNA biosynthesis > transcriptional regulation > Homeobox  transcription factor superfamily > transcription factor (BEL)
Species: Beta vulgaris subsp. vulgaris
Database: MapMan bin assignment (MapMan store resource 534)
Identifier: 15.5.3.5
Parent bin: RNA biosynthesis > transcriptional regulation > Homeobox  transcription factor superfamily

Genes assigned to this bin (9):
- bv1_006740_agqt
- bv1_006750_ogru
- bv5_098400_xfou
- bv5_100130_otho
- bv6_138090_jcer
- bv7_171150_hihf
- bv8_193660_jkcu
- bv9_205380_pzcg
- bv_006910_spyx
